Vancomycin biosynthesis in Kibdelosporangium aridum

Class: Antibiotic biosynthesis. Proteins placed by automatic annotation (unreviewed entries).

Other members. Genes: SAMN05661093_01959 (A0A1W2CGL2), SAMN05661093_04836 (A0A1W2EPW7), SAMN05661093_08932 (A0A1Y5Y3I8)
